L-homocysteine biosynthesis in Sphingobium fluviale

Class: Amino-acid biosynthesis. Proteins placed by automatic annotation (unreviewed entries).

Sub-pathway: L-homocysteine from S-adenosyl-L-homocysteine
Step 1 of 1: adenosylhomocysteinase (EC 3.13.2.1). Genes: ahcY (EQG66_02120, A0A4Q1KNR4)
  S-adenosyl-L-homocysteine + H2O = L-homocysteine + adenosine [RHEA:21708]
